23S rRNA modification in Bacillus cereus ATCC 14579

Genome GCF_000007825.1 (Bacilli); 8 of 12 orthologous groups present.

- RlmH, 23S rRNA pseudoU1915 N3-methylase RlmH (COG1576; EC 2.1.1.177): BC_RS27210 (WP_001027000.1, 159 aa)
- RlmK, 23S rRNA G2069 N7-methylase RlmK or C1962 C5-methylase RlmI (COG1092; EC 2.1.1.264): BC_RS22665 (WP_001235507.1, 399 aa)
- RlmL, 23S rRNA G2445 N2-methylase RlmL (COG0116; EC 2.1.1.173): BC_RS07755 (WP_000521236.1, 379 aa)
- RlmN, 23S rRNA A2503 and tRNA A37 adenine C2-methylase RlmN (COG0820; EC 2.1.1.192): BC_RS19260 (WP_000450540.1, 362 aa)
- RlhA, 23S rRNA C2501 and tRNA U34 5'-hydroxylation protein RlhA/YrrN/YrrO (COG0826): BC_RS21870 (WP_000217966.1, 426 aa), BC_RS21875 (WP_000742806.1, 309 aa)
- RluA, 23S rRNA- or tRNA-specific pseudouridine synthase RluA (COG0564; EC 5.4.99.28;EC 5.4.99.29): BC_RS05995 (WP_001079143.1, 297 aa), BC_RS06450 (WP_000448350.1, 307 aa), BC_RS19410 (WP_000005831.1, 302 aa), BC_RS24760 (WP_001174567.1, 165 aa)
- MrnC, 23S rRNA maturation mini-RNase III (COG1939; EC 3.1.26.-): BC_RS00570 (WP_000564262.1, 135 aa)
- YhaM, 23S rRNA maturation 3'-5' exoribonuclease YhaM (COG3481): BC_RS05120 (WP_000726638.1, 314 aa)
Not found in this genome: RlmE (COG0293), RlmF (COG3129), RlmJ (COG2961), RlmM (COG2933)
